# Lipopolysaccharide biosynthesis - Faucicola osloensis
KEGG pathway mos00540
Organism: Faucicola osloensis (Prokaryotes > Bacteria > other Gammaproteobacteria > Faucicola)
Projected from a reference pathway through KEGG orthologs, so not all of it need apply to this organism.
Class: Metabolism > Glycan biosynthesis and metabolism

Lipopolysaccharide (LPS) is the major component of the outer membrane of Gram-negative bacteria consisting of three domains: a hydrophobic anchor called lipid A, a non-repeating core oligosaccharide (OS) and a repetitive glycan polymer called O-antigen or O-polysaccharide (O-PS). The enzymes for the biosynthesis of lipid A are well conserved among Gram-negative bacterial species. The core OS connecting lipid A with O-antigen is divided into inner and outer parts. Five core types, K-12 and R1-R4, are identified in Escherichia coli, with the common inner part composed of Kdo (ketodeoxyoctulosonic acid) and Hep (heptose) residues and the outer part made of various sugar residues. O-antigen is the most variable part used for serotyping of pathogenic Escherichia coli, where about 170 types are known. All three domains are involved in toxicity, pathogenicity, antimicrobial resistance and other activities.

## KDO2-lipid A biosynthesis, Raetz pathway, LpxL-LpxM type (module M00060, partly present)
1. UDP-N-acetyl-alpha-D-glucosamine => UDP-3-O-(3-hydroxytetradecanoyl)-N-acetylglucosamine. (3R)-3-Hydroxytetradecanoyl-[acyl-carrier protein] + UDP-N-acetyl-alpha-D-glucosamine <=> Acyl-carrier protein + UDP-3-O-(3-hydroxytetradecanoyl)-N-acetylglucosamine (R04567, EC 2.3.1.129). Catalysed by UDP-N-acetylglucosamine acyltransferase: AXE82_00700.
2. UDP-3-O-(3-hydroxytetradecanoyl)-N-acetylglucosamine => UDP-3-O-(3-hydroxytetradecanoyl)-D-glucosamine. UDP-3-O-(3-hydroxytetradecanoyl)-N-acetylglucosamine + H2O <=> UDP-3-O-(3-hydroxytetradecanoyl)-D-glucosamine + Acetate (R04587, EC 3.5.1.108). Catalysed by UDP-3-O-[3-hydroxymyristoyl] N-acetylglucosamine deacetylase: AXE82_08550.
3. UDP-3-O-(3-hydroxytetradecanoyl)-D-glucosamine => UDP-2,3-bis(3-hydroxytetradecanoyl)glucosamine. UDP-3-O-(3-hydroxytetradecanoyl)-D-glucosamine + (3R)-3-Hydroxytetradecanoyl-[acyl-carrier protein] <=> UDP-2,3-bis(3-hydroxytetradecanoyl)glucosamine + Acyl-carrier protein (R04550, EC 2.3.1.191). Catalysed by UDP-3-O-[3-hydroxymyristoyl] glucosamine N-acyltransferase: AXE82_00690.
4. UDP-2,3-bis(3-hydroxytetradecanoyl)glucosamine => Lipid X. UDP-2,3-bis(3-hydroxytetradecanoyl)glucosamine + H2O <=> UMP + Lipid X (R04549, EC 3.6.1.54). Catalysed by UDP-2,3-diacylglucosamine hydrolase: AXE82_00975.
5. UDP-2,3-bis(3-hydroxytetradecanoyl)glucosamine + Lipid X => Lipid A disaccharide. UDP-2,3-bis(3-hydroxytetradecanoyl)glucosamine + Lipid X <=> UDP + Lipid A disaccharide (R04606, EC 2.4.1.182). Catalysed by lipid-A-disaccharide synthase: AXE82_00900.
6. Lipid A disaccharide => 2,3,2'3'-Tetrakis(3-hydroxytetradecanoyl)-D-glucosaminyl-1,6-beta-D-glucosamine 1,4'-bisphosphate. ATP + Lipid A disaccharide <=> ADP + 2,3,2'3'-Tetrakis(3-hydroxytetradecanoyl)-D-glucosaminyl-1,6-beta-D-glucosamine 1,4'-bisphosphate (R04657, EC 2.7.1.130). Catalysed by tetraacyldisaccharide 4'-kinase: AXE82_01435.
7. 2,3,2'3'-Tetrakis(3-hydroxytetradecanoyl)-D-glucosaminyl-1,6-beta-D-glucosamine 1,4'-bisphosphate => 3-Deoxy-D-manno-octulosonyl-lipid IV(A). 2,3,2'3'-Tetrakis(3-hydroxytetradecanoyl)-D-glucosaminyl-1,6-beta-D-glucosamine 1,4'-bisphosphate + CMP-3-deoxy-D-manno-octulosonate <=> 3-Deoxy-D-manno-octulosonyl-lipid IV(A) + CMP (R04658, EC 2.4.99.12). Catalysed by 3-deoxy-D-manno-octulosonic-acid transferase: AXE82_10460.
8. 3-Deoxy-D-manno-octulosonyl-lipid IV(A) => KDO2-lipid IVA. 3-Deoxy-D-manno-octulosonyl-lipid IV(A) + CMP-3-deoxy-D-manno-octulosonate <=> KDO2-lipid IVA + CMP (R05074, EC 2.4.99.13). Catalysed by 3-deoxy-D-manno-octulosonic-acid transferase: AXE82_10460.
9. KDO2-lipid IVA => Lauroyl-KDO2-lipid IV(A). Reaction R05146. No gene is listed for this step.
10. Lauroyl-KDO2-lipid IV(A) => KDO2-lipid A. Reaction R05075. No gene is listed for this step.

## Further reactions
* 1-Dephospho-KDO2-lipid A => 1-PEtN-KDO2-lipid A. Phosphatidylethanolamine + 1-Dephospho-KDO2-lipid A <=> Diacylglycerol + 1-PEtN-KDO2-lipid A (R12202, EC 2.7.8.43). Catalysed by lipid A ethanolaminephosphotransferase: AXE82_07515.
* KDO2-lipid A => KDO2-lipid A 1-(2-aminoethyl diphosphate). Phosphatidylethanolamine + KDO2-lipid A <=> Diacylglycerol + KDO2-lipid A 1-(2-aminoethyl diphosphate) (R11555, EC 2.7.8.43). Catalysed by lipid A ethanolaminephosphotransferase: AXE82_07515.
* KDO2-lipid A 1-(2-aminoethyl diphosphate) => KDO2-lipid A 1,4'-bis(2-aminoethyl diphosphate). Phosphatidylethanolamine + KDO2-lipid A 1-(2-aminoethyl diphosphate) <=> Diacylglycerol + KDO2-lipid A 1,4'-bis(2-aminoethyl diphosphate) (R11557, EC 2.7.8.43). Catalysed by lipid A ethanolaminephosphotransferase: AXE82_07515.
* 3-Deoxy-D-manno-octulosonyl-lipid IV(A) + CMP-3-deoxy-D-manno-octulosonate <=> Di[3-deoxy-D-manno-octulosonyl]-lipid IV(A) + CMP (R06285, EC 2.4.99.13). Catalysed by 3-deoxy-D-manno-octulosonic-acid transferase: AXE82_10460.

## Other genes on the map
* AXE82_00355: lipid
* AXE82_10125: lipid
* AXE82_03540: O-antigen polymerase
